MapMan bin: Chromatin organisation > DNA methylation > ROS1-mediated DNA demethylation > regulatory factor (MEM1)
Species: Brassica oleracea
Database: MapMan bin assignment (PLAZA 5.0)
Identifier: 12.5.3.3
Parent bin: Chromatin organisation > DNA methylation > ROS1-mediated DNA demethylation

Genes assigned to this bin (1):
- BolC8t47260H
